MapMan bin: Photosynthesis > photophosphorylation > linear electron flow
Species: Utricularia gibba
Database: MapMan bin assignment (PLAZA 5.0)
Identifier: 1.1.5
Parent bin: Photosynthesis > photophosphorylation
Child terms with annotated genes: Photosynthesis > photophosphorylation > linear electron flow > ferredoxin electron carrier activities (3); Photosynthesis > photophosphorylation > linear electron flow > ferredoxin-NADP reductase (FNR) activity (3)

Photosynthesis > photophosphorylation > linear electron flow > ferredoxin electron carrier activities (3):
unitig_26.g10519, unitig_736.g22395, unitig_747.g21942

Photosynthesis > photophosphorylation > linear electron flow > ferredoxin-NADP reductase (FNR) activity (3):
unitig_0.g71 unitig_699.g19707 unitig_8.g4994
